Organism: Rattus norvegicus (translated from human by orthology)

Regulation collected from pathway and interaction resources:
1. Prkn inhibits (majority of sources) or activates [this gene product] [BioGRID, HINT, HPRD, KEGG, KEGG-MEDICUS, Lit-BM-17, SIGNOR, SPIKE; PMID 18845538, 14559152, 29180628, 11078524, 16714300, 24722188, 15194120, 20418918]
2. Cdk5 (Cyclin-dependent kinase 5) acts on [this gene product] [PhosphoSite, REACH, RLIMS-P, Sparser, iPTMnet; PMID 17224448, 18385322, 25888325]
3. Binding partners, no direction known: A0A8I6A7I8 [DIP, HINT, HPRD, HuRI, IntAct, Lit-BM-17; PMID 18330356, 33961781, 35271311, 10321247, 24722188, 25416956, 32296183, 32814053]; A0A8I6GC30 [HuRI, IntAct; PMID 24722188, 32296183]; App [HINT, InnateDB; PMID 21832049]; Kat7 [HPRD, SPIKE; PMID 16169070]; Magea10 [HuRI, IntAct; PMID 24722188, 32296183]; Pfn2 [HPRD, SPIKE; PMID 16169070]; Septin1 [HINT, IntAct, Lit-BM-17; PMID 33961781, 24722188, 25416956, 32296183, 26186194]; Septin10 [HINT, IntAct; PMID 33961781, 25416956]; Septin11 [DIP, HINT, HuRI, IntAct, Lit-BM-17, SPIKE; PMID 18330356, 16767699, 33961781, 35271311, 32296183, 17145710]; Septin12 [HINT, HuRI, IntAct; PMID 33961781, 31515488, 32296183, 32814053]; [this gene product] [HINT, HPRD, IntAct; PMID 15214843, 33639214, 24722188, 25416956]; Septin6 [DIP, HINT, IntAct, Lit-BM-17; PMID 18330356, 33961781, 24722188, 25416956, 32814053, 26186194]; Septin8 [BioGRID, HINT, HPRD, IntAct, Lit-BM-17, SPIKE; PMID 12909369, 12023038, 15214843, 16767699, 35271311, 15116257, 17145710]

Target: Septin5
Identifier: D3ZT07